L-cysteine biosynthesis in Arachidicoccus soli

Class: Amino-acid biosynthesis. Proteins placed by automatic annotation (unreviewed entries).

Sub-pathway: L-cysteine from L-serine
Step 2 of 2: cysteine synthase (EC 2.5.1.47). Genes: cysM (D6B99_14580, A0A386HSP1)
  O-acetyl-L-serine + hydrogen sulfide = L-cysteine + acetate [RHEA:14829]

Not placed at a step:
Other members. Genes: D6B99_14575 (A0A386HTC5)
